Organism: Ancylostoma duodenale. Proteins placed by automatic annotation (unreviewed entries).

Sub-pathway: isocitrate from oxaloacetate
Step 1 of 2: citrate synthase (unknown stereospecificity) (EC 2.3.3.16); citrate (Si)-synthase (EC 2.3.3.1). Genes: ANCDUO_08562 (A0A0C2DFD3)
  oxaloacetate + acetyl-CoA + H2O = citrate + CoA + H(+) [RHEA:16845]

Sub-pathway: succinate from succinyl-CoA (ligase route)
Step 1 of 1: succinate--CoA ligase (ADP-forming) (EC 6.2.1.5); succinate--CoA ligase (GDP-forming) (EC 6.2.1.4). Genes: ANCDUO_05706 (A0A0C2H3H8)
  succinate + ATP + CoA = succinyl-CoA + ADP + phosphate [RHEA:17661]
  GTP + succinate + CoA = succinyl-CoA + GDP + phosphate [RHEA:22120]
Step 1 of 1: succinate--CoA ligase (GDP-forming) (EC 6.2.1.4). Genes: ANCDUO_19535 (A0A0C2G005)
  GTP + succinate + CoA = succinyl-CoA + GDP + phosphate [RHEA:22120]

Sub-pathway: fumarate from succinate (eukaryal route)
Step 1 of 1: succinate dehydrogenase (EC 1.3.5.1). Genes: ANCDUO_17984 (A0A0C2CQ85), ANCDUO_08834 (A0A0C2DES9), ANCDUO_08277 (A0A0C2DG80)
  a quinone + succinate = fumarate + a quinol [RHEA:40523]

Not placed at a step:
Other members. Genes: ANCDUO_21284 (A0A0C2BXD7), ANCDUO_25863 (A0A0C2C3A9), ANCDUO_14136 (A0A0C2G402), ANCDUO_04469 (A0A0C2H0W0)

Pathway: tricarboxylic acid cycle (carbohydrate metabolism) in Ancylostoma duodenale.
